L-serine biosynthesis in Mollisia scopiformis

Class: Amino-acid biosynthesis. Proteins placed by automatic annotation (unreviewed entries).

Sub-pathway: L-serine from 3-phospho-D-glycerate
Step 1 of 3: phosphoglycerate dehydrogenase (EC 1.1.1.95). Genes: LY89DRAFT_756891 (A0A194WXM0)
  (2R)-3-phosphoglycerate + NAD(+) = 3-phosphooxypyruvate + NADH + H(+) [RHEA:12641]
Step 2 of 3: phosphoserine transaminase (EC 2.6.1.52). Genes: LY89DRAFT_731324 (A0A194XIV2)
  O-phospho-L-serine + 2-oxoglutarate = 3-phosphooxypyruvate + L-glutamate [RHEA:14329]
  4-(phosphooxy)-L-threonine + 2-oxoglutarate = (R)-3-hydroxy-2-oxo-4-phosphooxybutanoate + L-glutamate [RHEA:16573]

Not placed at a step:
Other members. Genes: LY89DRAFT_686831 (A0A194X3E6)
